Carbohydrate metabolism > nucleotide sugar biosynthesis > UDP-D-glucose 4-epimerase
Chenopodium quinoa, MapMan bin assignment (PLAZA 5.0)

Identifier: 3.13.8
Parent bin: Carbohydrate metabolism > nucleotide sugar biosynthesis

Genes assigned to this bin (4):
- LOC110702485 (bifunctional UDP-glucose 4-epimerase and UDP-xylose 4-epimerase 1-like)
- AUR62010850
- AUR62010630
- LOC110722698 (UDP-glucose 4-epimerase GEPI48-like)
